Isopentenyl diphosphate biosynthesis via DXP pathway in Morus notabilis

Class: Isoprenoid biosynthesis. Proteins placed by automatic annotation (unreviewed entries).

Sub-pathway: isopentenyl diphosphate from 1-deoxy-D-xylulose 5-phosphate
Step 1 of 6: 1-deoxy-D-xylulose-5-phosphate reductoisomerase (EC 1.1.1.267). Genes: L484_015017 (W9REU0)
  2-C-methyl-D-erythritol 4-phosphate + NADP(+) = 1-deoxy-D-xylulose 5-phosphate + NADPH + H(+) [RHEA:13717]
Step 4 of 6: 2-C-methyl-D-erythritol 2,4-cyclodiphosphate synthase (EC 4.6.1.12). Genes: L484_006708 (W9SB94)
  4-CDP-2-C-methyl-D-erythritol 2-phosphate = 2-C-methyl-D-erythritol 2,4-cyclic diphosphate + CMP [RHEA:23864]

Not placed at a step:
Other members. Genes: L484_016481 (W9QGI6)
